D-gluconate degradation in Zasmidium cellare ATCC 36951

Class: Carbohydrate acid metabolism. Proteins placed by automatic annotation (unreviewed entries).

Member: gluconokinase (EC 2.7.1.12). Genes: M409DRAFT_63636 (A0A6A6CVX7)
  D-gluconate + ATP = 6-phospho-D-gluconate + ADP + H(+) [RHEA:19433]
